A KEGG organism pathway
Organism: Chryseobacterium gotjawalense (Prokaryotes > Bacteria > Bacteroidota > Chryseobacterium)
Projected from a reference pathway through KEGG orthologs, so not all of it need apply to this organism.

Reaction sequence 1 (genes listed for only part of it):
1) Phenylacetic acid => Phenylacetyl-CoA. Reaction R02539. No gene is listed for this step.
2) Phenylacetyl-CoA => 2-(1,2-Epoxy-1,2-dihydrophenyl)acetyl-CoA. Phenylacetyl-CoA + Oxygen + NADPH + H+ <=> 2-(1,2-Epoxy-1,2-dihydrophenyl)acetyl-CoA + H2O + NADP+ (R09838, EC 1.14.13.149). Catalysed by ring-1,2-phenylacetyl-CoA epoxidase subunit PaaA: paaA (QGN23_11585); ring-1,2-phenylacetyl-CoA epoxidase subunit PaaB: paaB (QGN23_12105); ring-1,2-phenylacetyl-CoA epoxidase subunit PaaC: paaC (QGN23_12110); ring-1,2-phenylacetyl-CoA epoxidase subunit PaaD: paaJ (QGN23_12115); ring-1,2-phenylacetyl-CoA epoxidase subunit PaaE: QGN23_03620, QGN23_11595.
3) 2-(1,2-Epoxy-1,2-dihydrophenyl)acetyl-CoA <=> 2-Oxepin-2(3H)-ylideneacetyl-CoA (R09837, EC 5.3.3.18). Catalysed by 2-(1,2-epoxy-1,2-dihydrophenyl)acetyl-CoA isomerase: QGN23_12120.
4) 2-Oxepin-2(3H)-ylideneacetyl-CoA => 3-Oxo-5,6-dehydrosuberyl-CoA semialdehyde. 2-Oxepin-2(3H)-ylideneacetyl-CoA + H2O <=> 3-Oxo-5,6-dehydrosuberyl-CoA semialdehyde (R09836, EC 3.3.2.12). Catalysed by oxepin-CoA hydrolase / 3-oxo-5,6-dehydrosuberyl-CoA semialdehyde dehydrogenase: paaZ (QGN23_11835).
5) 3-Oxo-5,6-dehydrosuberyl-CoA semialdehyde => 3-Oxo-5,6-dehydrosuberyl-CoA. 3-Oxo-5,6-dehydrosuberyl-CoA semialdehyde + NADP+ + H2O <=> 3-Oxo-5,6-dehydrosuberyl-CoA + NADPH + H+ (R09820, EC 1.2.1.91). Catalysed by oxepin-CoA hydrolase / 3-oxo-5,6-dehydrosuberyl-CoA semialdehyde dehydrogenase: paaZ.
6) 3-Oxo-5,6-dehydrosuberyl-CoA => 5-Carboxy-2-pentenoyl-CoA. 3-Oxo-5,6-dehydrosuberyl-CoA + CoA <=> 5-Carboxy-2-pentenoyl-CoA + Acetyl-CoA (R09839, EC 2.3.1.223). Catalysed by 2-(1,2-epoxy-1,2-dihydrophenyl)acetyl-CoA isomerase: QGN23_12120.
7) 5-Carboxy-2-pentenoyl-CoA => (3S)-3-Hydroxyadipyl-CoA. Reaction R06942. No gene is listed for this step.
8) (3S)-3-Hydroxyadipyl-CoA => 3-Oxoadipyl-CoA. (3S)-3-Hydroxyadipyl-CoA + NAD+ <=> 3-Oxoadipyl-CoA + NADH + H+ (R06941, EC 1.1.1.157). Catalysed by 3-hydroxybutyryl-CoA dehydrogenase: QGN23_04025, QGN23_12125.
9) 3-Oxoadipyl-CoA => Succinyl-CoA. Reaction R00829. No gene is listed for this step.

Further reactions:
2-Hydroxy-6-ketononatrienedioate => 2-Hydroxy-2,4-pentadienoate. 2-Hydroxy-6-ketononatrienedioate + H2O <=> 2-Hydroxy-2,4-pentadienoate + Fumarate (R06789, EC 3.7.1.14). Catalysed by 2-hydroxy-6-oxonona-2,4-dienedioate hydrolase: QGN23_09730.
2-Hydroxy-6-oxonona-2,4-diene-1,9-dioate => Succinate + 2-Hydroxy-2,4-pentadienoate. 2-Hydroxy-2,4-pentadienoate + Succinate <=> 2-Hydroxy-6-oxonona-2,4-diene-1,9-dioate + H2O (R02603, EC 3.7.1.14). Catalysed by 2-hydroxy-6-oxonona-2,4-dienedioate hydrolase: QGN23_09730.
Phenylacetyl-CoA => Phenylacetic acid. Phenylacetyl-CoA + H2O <=> Phenylacetic acid + CoA (R09840, EC 3.1.2.-). Catalysed by acyl-CoA thioesterase: QGN23_12130.
Phenylpyruvate <=> L-Phenylalanine. L-Phenylalanine + 2-Oxoglutarate <=> Phenylpyruvate + L-Glutamate (R00694, EC 2.6.1.1, 2.6.1.9). Catalysed by aspartate aminotransferase: QGN23_02230, QGN23_02440, QGN23_12295; histidinol-phosphate aminotransferase: hisC (QGN23_04685).
Phenylpyruvate => 2-Hydroxyphenylacetate. Phenylpyruvate + Oxygen <=> 2-Hydroxyphenylacetate + CO2 (R01372, EC 1.13.11.27). Catalysed by 4-hydroxyphenylpyruvate dioxygenase: hppD (QGN23_07475).

Name of this pathway: Phenylalanine metabolism - Chryseobacterium gotjawalense
KEGG pathway chrc00360
Class: Metabolism > Amino acid metabolism
